A KEGG organism pathway
Organism: Rubrivivax gelatinosus (Prokaryotes > Bacteria > Betaproteobacteria > Rubrivivax)
Genes are placed on KEGG's reference pathway by orthology. The organism may not use every step.

## Genes
- mfd (RGE_26920): transcription-repair-coupling factor [K03723; EC 5.6.2.4]
- uvrA (RGE_43250): UvrABC system protein A [K03701]
- uvrA (RGE_46390): UvrABC system protein A UvrA [K03701]
- uvrB (RGE_15390): UvrABC system protein B [K03702]
- uvrC (RGE_16220): UvrABC system protein C UvrC [K03703]
- RGE_18140: putative ATP-dependent helicase [K03657; EC 5.6.2.4]
- uvrD (RGE_33910): DNA helicase II UvrD [K03657; EC 5.6.2.4]
- polA (RGE_33870): DNA polymerase I PolA [K02335; EC 2.7.7.7]
- ligA (RGE_24120): NAD-dependent DNA ligase LigA [K01972; EC 6.5.1.2]
- RGE_37110: putative ATP-dependent helicase [K10844; EC 5.6.2.3]

The pathway described above: Nucleotide excision repair - Rubrivivax gelatinosus
KEGG pathway rge03420
Class: Genetic Information Processing > Replication and repair

Nucleotide excision repair (NER) is a mechanism to recognize and repair bulky DNA damage caused by compounds, environmental carcinogens, and exposure to UV-light. In humans hereditary defects in the NER pathway are linked to at least three diseases: xeroderma pigmentosum (XP), Cockayne syndrome (CS), and trichothiodystrophy (TTD). The repair of damaged DNA involves at least 30 polypeptides within two different sub-pathways of NER known as transcription-coupled repair (TCR-NER) and global genome repair (GGR-NER). TCR refers to the expedited repair of lesions located in the actively transcribed strand of genes by RNA polymerase II (RNAP II). In GGR-NER the first step of damage recognition involves XPC-hHR23B complex together with XPE complex (in prokaryotes, uvrAB complex). The following steps of GGR-NER and TCR-NER are similar.
